Coenzyme F0 biosynthesis in Chloracidobacterium thermophilum B

Class: Cofactor biosynthesis. Proteins placed by automatic annotation (unreviewed entries).

Member: 7,8-didemethyl-8-hydroxy-5-deazariboflavin synthase (EC 4.3.1.32). Genes: Cabther_A2056 (G2LJ33)
  5-amino-5-(4-hydroxybenzyl)-6-(D-ribitylimino)-5,6-dihydrouracil + S-adenosyl-L-methionine = 7,8-didemethyl-8-hydroxy-5-deazariboflavin + 5'-deoxyadenosine + L-methionine + NH4(+) + H(+) [RHEA:55204]
